EMBL GEMs Streptomyces griseoplanus NRRL B 3064: Alternate Carbon Metabolism
Organism: Streptomyces griseoplanus NRRL B 3064
107 reactions and 112 genes.
The model file names no subsystems; reactions are grouped by the subsystem or pathway that their identifiers have in BiGG, VMH, KEGG or MetaCyc, so a group may be only a fragment of its pathway.

reaction | equation | compartment | EC | gene rule | PMID
S-Propane-1,2-diol facilitated transport | (S)-Propane-1,2-diol [extracellular space] <-> (S)-Propane-1,2-diol [cytosol] | several | - | WP_055587761.1 | -
Lacaldehyde reductase (S-propane-1,2-diol forming) | H+ + L-Lactaldehyde + Nicotinamide adenine dinucleotide - reduced <-> (S)-Propane-1,2-diol + Nicotinamide adenine dinucleotide | cytosol | 1.1.1.77 | WP_055591012.1 | -
2-dehydro-D-gluconate reductase (NADH) | H+ + Nicotinamide adenine dinucleotide - reduced + 2-Dehydro-D-gluconate -> D-Gluconate + Nicotinamide adenine dinucleotide | cytosol | - | WP_055586033.1 or WP_055587583.1 | -
5-dehydro-D-gluconate reductase | 5-Dehydro-D-gluconate + H+ + Nicotinamide adenine dinucleotide phosphate - reduced <-> D-Gluconate + Nicotinamide adenine dinucleotide phosphate | cytosol | 1.1.1.69 | WP_055588211.1 | -
Gluconokinase | ATP + D-Gluconate -> 6-Phospho-D-gluconate + ADP + H+ | cytosol | 2.7.1.12 | WP_055587964.1 | -
2-dehydro-D-gluconate reductase (NADPH) | H+ + Nicotinamide adenine dinucleotide phosphate - reduced + 2-Dehydro-D-gluconate -> D-Gluconate + Nicotinamide adenine dinucleotide phosphate | cytosol | 1.1.1.215 | WP_055586033.1 or WP_055587583.1 | -
3-hydroxycinnamate hydroxylase | 3-hydroxycinnamic acid + H+ + Nicotinamide adenine dinucleotide - reduced + O2 -> 2,3-dihydroxicinnamic acid + H2O + Nicotinamide adenine dinucleotide | cytosol | 1.14.13.127 | WP_055587348.1 | -
2,3-dihydroxycinnamate 1,2-dioxygenase | 2,3-dihydroxicinnamic acid + O2 -> H+ + 2-hydroxy-6-ketononatrienedioate | cytosol | 1.13.11.16 | - | -
2-hydroxy-6-ketononotrienedioate hydrolase | H2O + 2-hydroxy-6-ketononatrienedioate -> Fumarate + H+ + 2-Oxopent-4-enoate | cytosol | 3.7.1.14 | WP_055589129.1 | -
2-oxopent-4-enoate hydratase | H2O + 2-Oxopent-4-enoate -> 4-Hydroxy-2-oxopentanoate | cytosol | 4.2.1.80 | WP_055586836.1 or WP_055591243.1 | -
4-hydroxy-2-oxopentanoate aldolase | 4-Hydroxy-2-oxopentanoate -> Acetaldehyde + Pyruvate | cytosol | 4.1.3.39 | WP_055585556.1 | -
Aldehyde dehydrogenase (acetaldehyde, NAD) | Acetaldehyde + H2O + Nicotinamide adenine dinucleotide -> Acetate + 2 H+ + Nicotinamide adenine dinucleotide - reduced | cytosol | 1.2.1.5 | WP_055586826.1 or WP_055588280.1 or WP_055588697.1 or WP_055591012.1 or WP_055591194.1 or WP_079063548.1 | -
Aldehyde dehydrogenase (acetaldehyde, NADP) | Acetaldehyde + H2O + Nicotinamide adenine dinucleotide phosphate -> Acetate + 2 H+ + Nicotinamide adenine dinucleotide phosphate - reduced | cytosol | 1.2.1.5 | WP_055588697.1 | -
2-dehydro-3-deoxy-6-phosphogalactonate aldolase | 2-Dehydro-3-deoxy-D-galactonate 6-phosphate <-> Glyceraldehyde 3-phosphate + Pyruvate | cytosol | 4.1.2.55 | - | -
Tagatose-bisphosphate aldolase | D-Tagatose 1,6-biphosphate <-> Dihydroxyacetone phosphate + Glyceraldehyde 3-phosphate | cytosol | 4.1.2.40 | - | -
Alkaline phosphatase | Dihydroxyacetone phosphate + H2O -> Dihydroxyacetone + Phosphate | cytosol | 3.1.3.2 | WP_055589380.1 | -
Dihydroxyacetone phosphotransferase | Dihydroxyacetone + Phosphoenolpyruvate -> Dihydroxyacetone phosphate + Pyruvate | cytosol | 2.7.1.121 | WP_055585097.1 and WP_055585107.1 and WP_055585911.1 and WP_079062614.1 and WP_079063480.1 | -
Methylisocitrate lyase | Methylisocitrate <-> Pyruvate + Succinate | cytosol | 4.1.3.30 | WP_055585835.1 or WP_055588184.1 | -
3-(3-hydroxy-phenyl)propionate hydroxylase | 3-(3-hydroxy-phenyl)propionate + H+ + Nicotinamide adenine dinucleotide - reduced + O2 -> 3-(2,3-Dihydroxyphenyl)propanoate + H2O + Nicotinamide adenine dinucleotide | cytosol | 1.14.13.127 | WP_055587348.1 | -
2,3-dihydroxypheylpropionate 1,2-dioxygenase | 3-(2,3-Dihydroxyphenyl)propanoate + O2 -> H+ + 2-Hydroxy-6-oxonona-2,4-diene-1,9-dioate | cytosol | 1.13.11.16 | - | -
2-hydroxy-6-ketonona-2,4-dienedioic acid hydrolase | H2O + 2-Hydroxy-6-oxonona-2,4-diene-1,9-dioate -> H+ + 2-Oxopent-4-enoate + Succinate | cytosol | 3.7.1.14 | WP_055589129.1 | -
Arbutin 6-phosphate glucohydrolase | Arbutin 6-phosphate + H2O -> D-Glucose 6-phosphate + Hydroquinone | cytosol | 3.2.1.86 | WP_055587046.1 | -
Phosphoglucomutase | D-Glucose 1-phosphate <-> D-Glucose 6-phosphate | cytosol | 5.4.2.5 | WP_055587032.1 | -
Alpha,alpha-trehalose-phosphate synthase (UDP-forming) | D-Glucose 6-phosphate + UDPglucose -> H+ + Alpha,alpha'-Trehalose 6-phosphate + UDP | cytosol | 2.4.1.15 | WP_055586555.1 | -
Trehalose-6-phosphate hydrolase | H2O + Alpha,alpha'-Trehalose 6-phosphate -> D-Glucose 6-phosphate + D-Glucose | cytosol | 3.2.1.93 | WP_055585427.1 | -
Xylose isomerase | D-Glucose <-> D-Fructose | cytosol | 5.3.1.5 | WP_055590824.1 | -
Hexokinase (D-fructose:ATP) | ATP + D-Fructose -> ADP + D-Fructose 6-phosphate + H+ | cytosol | 2.7.1.4 | WP_055586840.1 or WP_055587043.1 or WP_079063702.1 | -
D-fructose 6-phosphate phosphatase | D-Fructose 6-phosphate + H2O -> D-Fructose + Phosphate | cytosol | - | WP_055589543.1 | -
Mannose-6-phosphate isomerase | D-Mannose 6-phosphate <-> D-Fructose 6-phosphate | cytosol | 5.3.1.8 | WP_055590202.1 | -
Trehalose-phosphatase | H2O + Alpha,alpha'-Trehalose 6-phosphate -> Phosphate + Trehalose | cytosol | 3.1.3.12 | WP_055586554.1 | -
Maltose trehalose isomerase | Trehalose <-> Maltose | cytosol | 5.4.99.16 | WP_055585534.1 or WP_055585535.1 | -
Amylomaltase (maltotriose) | Maltose + Maltotriose -> D-Glucose + Maltotetraose | cytosol | 2.4.1.25 | WP_079063383.1 | -
Amylomaltase (maltotetraose) | Maltose + Maltotetraose -> D-Glucose + Maltopentaose | cytosol | 2.4.1.25 | WP_079063383.1 | -
Amylomaltase (maltopentaose) | Maltose + Maltopentaose -> D-Glucose + Maltohexaose | cytosol | 2.4.1.25 | WP_079063383.1 | -
Amylomaltase (maltohexaose) | Maltose + Maltohexaose -> D-Glucose + Maltoheptaose | cytosol | 2.4.1.25 | WP_079063383.1 | -
Maltodextrin glucosidase (maltoheptaose) | H2O + Maltoheptaose -> D-Glucose + Maltohexaose | cytosol | 3.2.1.20 | WP_055586021.1 | -
Maltodextrin glucosidase (maltohexaose) | H2O + Maltohexaose -> D-Glucose + Maltopentaose | cytosol | 3.2.1.20 | WP_055586021.1 | -
Maltodextrin glucosidase (maltopentaose) | H2O + Maltopentaose -> D-Glucose + Maltotetraose | cytosol | 3.2.1.74 | WP_055586021.1 | -
Maltodextrin glucosidase (maltotetraose) | H2O + Maltotetraose -> D-Glucose + Maltotriose | cytosol | - | WP_055586021.1 | -
Maltodextrin glucosidase (maltotriose) | H2O + Maltotriose -> D-Glucose + Maltose | cytosol | 3.2.1.20 | WP_055586021.1 | -
N-acetylmuramate 6-phosphate hydrolase | N-acetylmuramate 6-phosphate + H2O -> N-Acetyl-D-glucosamine 6-phosphate + D-Lactate | cytosol | 4.2.1.126 | WP_055589398.1 | -
N-acetylglucosamine-6-phosphate deacetylase | N-Acetyl-D-glucosamine 6-phosphate + H2O -> Acetate + D-Glucosamine 6-phosphate | cytosol | 3.5.1.25 | WP_055589648.1 or WP_079062867.1 | -
Glucosamine-6-phosphate deaminase | D-Glucosamine 6-phosphate + H2O -> D-Fructose 6-phosphate + Ammonium | cytosol | 3.5.99.6 | WP_055589616.1 | -
N-acetylmannosamine 6-phosphate epimerase | N-Acetyl-D-mannosamine 6-phosphate <-> N-Acetyl-D-glucosamine 6-phosphate | cytosol | 5.1.3.9 | - | -
Alcohol dehydrogenase (methanol) | Methanol + Nicotinamide adenine dinucleotide <-> Formaldehyde + H+ + Nicotinamide adenine dinucleotide - reduced | cytosol | 1.1.1.244 | - | -
Alcohol dehydrogenase (glycerol) | D-Glyceraldehyde + H+ + Nicotinamide adenine dinucleotide - reduced <-> Glycerol + Nicotinamide adenine dinucleotide | cytosol | 1.1.1.72 | WP_055589193.1 | -
Glycerol kinase | ATP + Glycerol -> ADP + Glycerol 3-phosphate + H+ | cytosol | 2.7.1.30 | WP_055587762.1 or WP_055589040.1 | -
Glycerol-3-phosphatase | Glycerol 3-phosphate + H2O -> Glycerol + Phosphate | cytosol | 3.1.3.21 | WP_055589543.1 | -
Aldehyde dehydrogenase (phenylacetaldehyde, NAD) | H2O + Nicotinamide adenine dinucleotide + Phenylacetaldehyde <-> 2 H+ + Nicotinamide adenine dinucleotide - reduced + Phenylacetic acid | cytosol | 1.2.1.5 | WP_055589455.1 or WP_055591194.1 | -
Phenylacetate-CoA ligase | ATP + Coenzyme A + Phenylacetic acid -> AMP + Phenylacetyl-CoA + Diphosphate | cytosol | 6.2.1.30 | WP_055585834.1 | -
Ring 1,2-phenylacetyl-CoA epoxidase (NADPH) | H+ + Nicotinamide adenine dinucleotide phosphate - reduced + O2 + Phenylacetyl-CoA -> H2O + Nicotinamide adenine dinucleotide phosphate + Ring 1,2-epoxyphenylacetyl-CoA | cytosol | - | - | -
Ring 1,2-epoxyphenylacetyl-CoA isomerase (oxepin-CoA forming) | Ring 1,2-epoxyphenylacetyl-CoA <-> 2-oxepin-2(3H)-ylideneacetyl-CoA | cytosol | - | WP_055587263.1 | -
Oxepin-CoA hydrolase/ 3-oxo-5,6-dehydrosuberyl-CoA semialdehyde dehydrogenase (NADP+) | 2-oxepin-2(3H)-ylideneacetyl-CoA + 2 H2O + Nicotinamide adenine dinucleotide phosphate -> 3-oxo-5,6-dehydrosuberyl-CoA + 2 H+ + Nicotinamide adenine dinucleotide phosphate - reduced | cytosol | - | WP_055587230.1 | -
3-oxo-5,6-dehydrosuberyl-CoA thiolase | 3-oxo-5,6-dehydrosuberyl-CoA + Coenzyme A -> 2,3-dehydroadipyl-CoA + Acetyl-CoA | cytosol | 2.3.1.223 | WP_055585831.1 and WP_055587263.1 | -
2,3-dehydroadipyl-CoA hydratase | 2,3-dehydroadipyl-CoA + H2O <-> (3S)-3-Hydroxyadipyl-CoA | cytosol | 4.2.1.17 | WP_055585830.1 or WP_055588257.1 | -
3-hydroxyadipyl-CoA dehydrogenase (NAD+) | (3S)-3-Hydroxyadipyl-CoA + Nicotinamide adenine dinucleotide <-> H+ + Nicotinamide adenine dinucleotide - reduced + 3-Oxoadipyl-CoA | cytosol | 1.1.1.35 | - | -
Aldehyde dehydrogenase (propanal, NADP) | H2O + Nicotinamide adenine dinucleotide phosphate + Propanal -> 2 H+ + Nicotinamide adenine dinucleotide phosphate - reduced + Propionate (n-C3:0) | cytosol | - | WP_055588697.1 | -
Acetate-CoA ligase (ADP-forming) | ATP + Coenzyme A + Propionate (n-C3:0) -> ADP + Phosphate + Propanoyl-CoA | cytosol | 6.2.1.13 | WP_079063479.1 | -
Pyruvate synthase | 2-Oxobutanoate + Coenzyme A + Ferredoxin (oxidized form 4:2) <-> CO2 + H+ + Propanoyl-CoA + Ferredoxin (reduced form 4:2) | cytosol | - | - | -
3-methyl-2-oxopentanoate dehydrogenase (ferredoxin) | (S)-3-Methyl-2-oxopentanoate + Coenzyme A + Ferredoxin (oxidized form 4:2) <-> CO2 + H+ + 2-Methylbutanoyl-CoA + Ferredoxin (reduced form 4:2) | cytosol | - | - | -
Aldehyde dehydrogenase (butanal, NAD) | Butanal + H2O + Nicotinamide adenine dinucleotide -> Butyrate (n-C4:0) + 2 H+ + Nicotinamide adenine dinucleotide - reduced | cytosol | - | WP_055588280.1 | -
Allantoate amidohydrolase | Allantoate + 2 H+ + 2 H2O -> CO2 + 2 Ammonium + (-)-Ureidoglycolate | cytosol | 3.5.3.9 | WP_055588914.1 | -
N-acetyl-D-mannosamine kinase | N-Acetyl-D-mannosamine + ATP -> N-Acetyl-D-mannosamine 6-phosphate + ADP + H+ | cytosol | 2.7.1.60 | - | -
L-arabinose isomerase | L-Arabinose <-> L-Ribulose | cytosol | 5.3.1.4 | WP_055588732.1 | -
L-ribulokinase (L-ribulose) | ATP + L-Ribulose -> ADP + H+ + L-Ribulose 5-phosphate | cytosol | 2.7.1.16 | WP_055588734.1 | -
L-ribulose-phosphate 4-epimerase | L-Ribulose 5-phosphate <-> D-Xylulose 5-phosphate | cytosol | 5.1.3.4 | WP_055588733.1 | -
Arginine deiminase | L-Arginine + H2O -> L-Citrulline + Ammonium | cytosol | 3.5.3.6 | WP_055587159.1 or WP_055590611.1 | -
6-phospho-beta-glucosidase | H2O + 6pgg c -> D-Glucose 6-phosphate + D-Glucose | cytosol | - | WP_055587046.1 | -
3,5-cyclic-nucleotide phosphodiesterase | H2O + Cyclic diguanosine monophosphate -> H+ + 5-Phosphoguanylyl(3->5)guanosine | cytosol | - | WP_055585362.1 or WP_055585624.1 or WP_055586548.1 or WP_055588197.1 or WP_079062683.1 or WP_079062967.1 or WP_079063054.1 or WP_079063356.1 | -
2-dehydro-3-deoxygluconokinase | 2-Dehydro-3-deoxy-D-gluconate + ATP -> 2-Dehydro-3-deoxy-D-gluconate 6-phosphate + ADP + H+ | cytosol | 2.7.1.45 | WP_079063267.1 | -
2,4-dihydroxyhept-2-ene-1,7-dioic acid aldolase | 2,4-Dihydroxyhept-2-enedioate -> Pyruvate + Succinic semialdehyde | cytosol | 4.1.2.52 | - | -
D(-)-tartrate dehydratase | D-tartrate -> H2O + Oxaloacetate | cytosol | 4.2.1.81 | WP_055587369.1 | -
Formyl-CoA Transferase | Formyl-CoA + Oxalate <-> Formate + Oxalyl-CoA | cytosol | 2.8.3.16 | WP_055588227.1 | -
Fructose-1-phosphate kinase | ATP + D-Fructose 1-phosphate -> ADP + D-Fructose 1,6-bisphosphate + H+ | cytosol | 2.7.1.56 | WP_055589618.1 | -
Galactonate dehydratase | D-Galactonate -> 2-Dehydro-3-deoxy-D-galactonate + H2O | cytosol | 4.2.1.6 | WP_055590488.1 | -
2-dehydro-3-deoxygalactonokinase | 2-Dehydro-3-deoxy-D-galactonate + ATP -> 2-Dehydro-3-deoxy-D-galactonate 6-phosphate + ADP + H+ | cytosol | 2.7.1.58 | - | -
A-galactosidase (melibiose) | H2O + Melibiose -> D-Galactose + D-Glucose | cytosol | 3.2.1.22 | WP_055586021.1 or WP_055588223.1 | -
Galactokinase | ATP + D-Galactose <-> ADP + Alpha-D-Galactose 1-phosphate + H+ | cytosol | 2.7.1.6 | WP_055589864.1 | -
Glucarate dehydratase | D-Glucarate -> 5-Dehydro-4-deoxy-D-glucarate + H2O | cytosol | 4.2.1.40 | WP_055589742.1 | -
5-dehydro-4-deoxyglucarate aldolase | 5-Dehydro-4-deoxy-D-glucarate -> 2-Hydroxy-3-oxopropanoate + Pyruvate | cytosol | 4.1.2.20 | - | -
Tartronate semialdehyde reductase | 2-Hydroxy-3-oxopropanoate + H+ + Nicotinamide adenine dinucleotide - reduced <-> (R)-Glycerate + Nicotinamide adenine dinucleotide | cytosol | 1.1.1.60 | WP_055588986.1 or WP_055589097.1 | -
Galactitol-1-phosphate dehydrogenase | Galactitol 1-phosphate + Nicotinamide adenine dinucleotide <-> H+ + Nicotinamide adenine dinucleotide - reduced + D-Tagatose 6-phosphate | cytosol | 1.1.1.251, 1.1.1. | WP_055587688.1 | -
Phosphofructokinase | ATP + D-Tagatose 6-phosphate -> ADP + H+ + D-Tagatose 1,6-biphosphate | cytosol | 2.7.1.56 | WP_055589618.1 | -
Hydroxypyruvate reductase (NADH) | H+ + Hydroxypyruvate + Nicotinamide adenine dinucleotide - reduced -> (R)-Glycerate + Nicotinamide adenine dinucleotide | cytosol | 1.1.1.81 | WP_055586033.1 or WP_055587583.1 | -
Hydroxypyruvate reductase (NADPH) | H+ + Hydroxypyruvate + Nicotinamide adenine dinucleotide phosphate - reduced -> (R)-Glycerate + Nicotinamide adenine dinucleotide phosphate | cytosol | 1.1.1.81 | WP_055586033.1 or WP_055587583.1 | -
Ketoinositol reductase | Myo-Inositol + Nicotinamide adenine dinucleotide phosphate <-> H+ + Nicotinamide adenine dinucleotide phosphate - reduced + 2-Inosose | cytosol | - | WP_055588730.1 or WP_079063456.1 | -
B-galactosidase | H2O + Lactose -> D-Galactose + D-Glucose | cytosol | 3.2.1.23 | WP_055588430.1 or WP_079062714.1 or WP_079063375.1 | -
B-galactosidase | H2O + Lactose -> D-Galactose + D-Glucose | periplasm | 3.2.1.23 | WP_079062891.1 or WP_079063375.1 | -
Lactaldehyde dehydrogenase | H2O + L-Lactaldehyde + Nicotinamide adenine dinucleotide -> 2 H+ + L-Lactate + Nicotinamide adenine dinucleotide - reduced | cytosol | 1.2.1.22 | WP_055588280.1 or WP_055588697.1 or WP_055589193.1 | -
Methylmalonyl-CoA mutase | Succinyl-CoA -> (S)-Methylmalonyl-CoA | cytosol | - | WP_055586355.1 | -
Methylmalonyl-CoA decarboxylase | H+ + (S)-Methylmalonyl-CoA -> CO2 + Propanoyl-CoA | cytosol | 4.1.1.9 | - | -
Methylmalonyl-CoA epimerase | (R)-Methylmalonyl-CoA <-> (S)-Methylmalonyl-CoA | cytosol | 5.1.99.1 | WP_055588129.1 or WP_079062923.1 | -
Methylmalonyl-CoA mutase | Succinyl-CoA -> (R)-Methylmalonyl-CoA | cytosol | 5.4.99.2 | WP_055586355.1 or (WP_055585851.1 and WP_055588885.1) | -
Phosphoglycolate phosphatase | 2-Phosphoglycolate + H2O -> Glycolate + Phosphate | cytosol | 3.1.3.18 | WP_055586953.1 or WP_055590313.1 or WP_063796095.1 | -
Glycolate oxidase | Glycolate + Ubiquinone-8 -> Glyoxylate + Ubiquinol-8 | cytosol | - | WP_055586749.1 | -
Glycolate oxidase | Glycolate + Menaquinone 8 -> Glyoxylate + Menaquinol 8 | cytosol | - | WP_055586749.1 | -
Glycolate oxidase | 2-Demethylmenaquinone 8 + Glycolate -> 2-Demethylmenaquinol 8 + Glyoxylate | cytosol | - | WP_055586749.1 | -
Phosphomannomutase | D-Mannose 1-phosphate <-> D-Mannose 6-phosphate | cytosol | 5.4.2.8 | WP_055587179.1 or WP_055587923.1 or WP_055589757.1 or WP_055590199.1 | -
Mannose 6-phosphate phosphatase | H2O + D-Mannose 6-phosphate -> D-Mannose + Phosphate | cytosol | - | WP_055589543.1 or WP_079062919.1 | -
Hexokinase (D-mannose:ATP) | ATP + D-Mannose -> ADP + H+ + D-Mannose 6-phosphate | cytosol | 2.7.1.7 | WP_079063702.1 | -
Sucrose hydrolyzing enzyme | H2O + Sucrose -> D-Fructose + D-Glucose | cytosol | 3.2.1.48 | - | -
Taurine dioxygenase | 2-Oxoglutarate + O2 + Taurine -> Aminoacetaldehyde + CO2 + H+ + Sulfite + Succinate | cytosol | 1.14.11.17 | WP_055590362.1 | -
UDPglucose 4-epimerase | UDPglucose <-> UDPgalactose | cytosol | 5.1.3.2 | WP_055585096.1 or WP_055585713.1 or WP_055588784.1 or WP_055589760.1 or WP_055589863.1 or WP_055589866.1 or WP_055590735.1 or WP_079063585.1 | -
Xylose isomerase | D-Xylose <-> D-Xylulose | cytosol | 5.3.1.5 | WP_055590824.1 | -
Xylulokinase | ATP + D-Xylulose -> ADP + H+ + D-Xylulose 5-phosphate | cytosol | 2.7.1.17 | WP_055585796.1 or WP_055586537.1 or WP_055590823.1 | -
Ribose 5-phosphate phosphatase | H2O + Alpha-D-Ribose 5-phosphate -> Phosphate + D-Ribose | cytosol | - | WP_055589543.1 | -
Ribokinase | ATP + D-Ribose -> ADP + H+ + Alpha-D-Ribose 5-phosphate | cytosol | 2.7.1.15 | WP_055587410.1 | -

Genes: WP_055587761.1, WP_055586033.1, WP_055587583.1, WP_055587348.1, WP_055588211.1, WP_055587046.1, WP_079063479.1, WP_055589398.1, WP_055589648.1, WP_079062867.1, WP_055589193.1, WP_055589455.1, WP_055591194.1, WP_055586826.1, WP_055588280.1, WP_055588697.1, WP_055591012.1, WP_079063548.1, WP_055589380.1, WP_055588914.1, WP_079063383.1, WP_055588732.1, WP_055587159.1, WP_055590611.1, WP_055585362.1, WP_055585624.1, WP_055586548.1, WP_055588197.1, WP_079062683.1, WP_079062967.1, WP_079063054.1, WP_079063356.1, WP_079063267.1, WP_055585830.1, WP_055588257.1, WP_055585097.1, WP_055585107.1, WP_055585911.1, WP_079062614.1, WP_079063480.1, WP_055587369.1, WP_055589543.1, WP_055588227.1, WP_055589618.1, WP_055589616.1, WP_055590488.1, WP_055589864.1, WP_055586021.1, WP_055588223.1, WP_055589742.1, WP_055587688.1, WP_055586749.1, WP_055587762.1, WP_055589040.1, WP_055587964.1, WP_079063702.1, WP_055586840.1, WP_055587043.1, WP_055589129.1, WP_055585556.1, WP_055588730.1, WP_079063456.1, WP_055588430.1, WP_079062714.1, WP_079063375.1, WP_079062891.1, WP_055590202.1, WP_055585835.1, WP_055588184.1, WP_055588129.1, WP_079062923.1, WP_055586355.1, WP_055585851.1, WP_055588885.1, WP_079062919.1, WP_055585534.1, WP_055585535.1, WP_055586836.1, WP_055591243.1, WP_055587230.1, WP_055585831.1, WP_055587263.1, WP_055585834.1, WP_055586953.1, WP_055590313.1, WP_063796095.1, WP_055587032.1, WP_055587179.1, WP_055587923.1, WP_055589757.1, WP_055590199.1, WP_055587410.1, WP_055588734.1, WP_055588733.1, WP_055590362.1, WP_055585427.1, WP_055586554.1, WP_055586555.1, WP_055588986.1, WP_055589097.1, WP_055585096.1, WP_055585713.1, WP_055588784.1, WP_055589760.1, WP_055589863.1, WP_055589866.1, WP_055590735.1, WP_079063585.1, WP_055590824.1, WP_055585796.1, WP_055586537.1, WP_055590823.1